A KEGG organism pathway
Organism: Enterococcus durans (Prokaryotes > Bacteria > Bacilli > Enterococcus)
The steps and any description are KEGG's general ones. This genome's genes are matched to them by orthology.
Only part of this genome's gene assignments is listed here.

Reactions:
  D-Glucose 1-phosphate => dTDP-glucose. dTTP + D-Glucose 1-phosphate <=> Diphosphate + dTDP-glucose (R02328, EC 2.7.7.24). Catalysed by glucose-1-phosphate thymidylyltransferase: LIU_05415.
  dTDP-glucose => dTDP-4-oxo-6-deoxy-D-glucose. dTDP-glucose <=> dTDP-4-oxo-6-deoxy-D-glucose + H2O (R06513, EC 4.2.1.46). Catalysed by dTDP-glucose 4,6-dehydratase: LIU_05425.

The pathway described above: Acarbose and validamycin biosynthesis - Enterococcus durans
KEGG pathway edu00525
Class: Metabolism > Biosynthesis of other secondary metabolites
